EMBL GEMs Legionella moravica DSM 19234: Pyruvate metabolism
Organism: Legionella moravica DSM 19234
7 reactions and 8 genes.
The model file names no subsystems; reactions are grouped by the subsystem or pathway that their identifiers have in BiGG, VMH, KEGG or MetaCyc, so a group may be only a fragment of its pathway.

reaction | equation | compartment | EC | gene rule | PMID
Acetate kinase | Acetate + ATP <-> Acetyl phosphate + ADP | cytosol | 2.7.2.15 | WP_028383931.1 | -
Phosphotransacetylase | Acetyl-CoA + Phosphate <-> Acetyl phosphate + CoA | cytosol | 2.3.1.8 | WP_028383932.1 | -
Acetyl-CoA synthetase | Acetate + ATP + CoA -> Acetyl-CoA + AMP + Diphosphate | cytosol | 6.2.1.1 | WP_028383078.1 or WP_028385450.1 | -
D-Lactaldehyde NAD+ oxidoreductase (glutathione-formylating) | Reduced glutathione + D-Lactaldehyde + NAD+ <-> H+ + (R)-S-Lactoylglutathione + NADH | cytosol | - | WP_028384063.1 | -
Oxaloacetate decarboxylase | H+ + Oxaloacetate -> CO2 + Pyruvate | cytosol | 4.1.1.3 | WP_028383632.1 or WP_028383670.1 | -
Alcohol dehydrogenase  reverse rxn  acetaldehyde   ethanol | Acetaldehyde + H+ + NADH -> Ethanol + NAD+ | cytosol | 1.1.1.71 | WP_028383944.1 | -
Alcohol dehydrogenase (ethanol) | Ethanol + NAD+ <-> Acetaldehyde + H+ + NADH | cytosol | 1.1.1.71 | WP_028383944.1 or WP_028384063.1 | -